# Vesicle trafficking > ER export trafficking > vesicle tethering > TRAPP-I tethering complex > component TRAPPC1/BET5

Organism: Solanum tuberosum
Source: MapMan bin assignment (PLAZA 5.0)

Genes assigned to this bin (1):
- LOC102598913 (trafficking protein particle complex subunit 1)

Identifier: 22.1.3.1.1
Parent bin: Vesicle trafficking > ER export trafficking > vesicle tethering > TRAPP-I tethering complex
